Chct1
Organism: Rattus norvegicus (translated from human by orthology)
Evidence: text mining, prediction, high-throughput screens or automatic expansion of pathway diagrams; not curated as such by hand
Identifier: D4A8L7

Text-mined or predicted regulation:
Transcription factors without a cited paper, each regulates transcription of Chct1: A0A8I5ZMQ8 [ENCODE-proximal, PAZAR, DoRothEA confidence D]; E2f4, Egr1, Esr1, Ets1, Fos, Gata3, Hnf4a, Mitf, Tfap2c [PAZAR, DoRothEA confidence D]; Myc [ENCODE-proximal]